Organism: Temnothorax longispinosus. Proteins placed by automatic annotation (unreviewed entries).

Member: ribonucleoside-diphosphate reductase (EC 1.17.4.1). Genes: DBV15_04497 (A0A4S2KAP8), DBV15_00234 (A0A4S2KI28)
  a 2'-deoxyribonucleoside 5'-diphosphate + [thioredoxin]-disulfide + H2O = a ribonucleoside 5'-diphosphate + [thioredoxin]-dithiol [RHEA:23252]

Pathway: DNA replication (genetic information processing) in Temnothorax longispinosus.
